# Histidine metabolism - Nonomuraea phyllanthi
KEGG pathway now00340
Organism: Nonomuraea phyllanthi (Prokaryotes > Bacteria > Actinomycetota > Nonomuraea)
The steps and any description are KEGG's general ones. This genome's genes are matched to them by orthology.
Class: Metabolism > Amino acid metabolism

Histidine biosynthesis, PRPP => histidine (module M00026, complete in this genome)
(1) 5-Phospho-alpha-D-ribose 1-diphosphate <=> 1-(5-Phospho-D-ribosyl)-ATP. 1-(5-Phospho-D-ribosyl)-ATP + Diphosphate <=> ATP + 5-Phospho-alpha-D-ribose 1-diphosphate (R01071, EC 2.4.2.17). Catalysed by ATP phosphoribosyltransferase: GBF35_32795.
(2) 1-(5-Phospho-D-ribosyl)-ATP => Phosphoribosyl-AMP. 1-(5-Phospho-D-ribosyl)-ATP + H2O <=> Phosphoribosyl-AMP + Diphosphate (R04035, EC 3.6.1.31). Catalysed by phosphoribosyl-ATP pyrophosphohydrolase: GBF35_32800.
(3) Phosphoribosyl-AMP => 5-(5-Phospho-D-ribosylaminoformimino)-1-(5-phosphoribosyl)-imidazole-4-carboxamide. Phosphoribosyl-AMP + H2O <=> 5-(5-Phospho-D-ribosylaminoformimino)-1-(5-phosphoribosyl)-imidazole-4-carboxamide (R04037, EC 3.5.4.19). Catalysed by phosphoribosyl-AMP cyclohydrolase: hisI (GBF35_18585).
(4) 5-(5-Phospho-D-ribosylaminoformimino)-1-(5-phosphoribosyl)-imidazole-4-carboxamide <=> N-(5'-Phospho-D-1'-ribulosylformimino)-5-amino-1-(5''-phospho-D-ribosyl)-4-imidazolecarboxamide (R04640, EC 5.3.1.16). Catalysed by phosphoribosyl isomerase A: priA (GBF35_18530).
(5) N-(5'-Phospho-D-1'-ribulosylformimino)-5-amino-1-(5''-phospho-D-ribosyl)-4-imidazolecarboxamide => D-erythro-1-(Imidazol-4-yl)glycerol 3-phosphate. N-(5'-Phospho-D-1'-ribulosylformimino)-5-amino-1-(5''-phospho-D-ribosyl)-4-imidazolecarboxamide + L-Glutamine <=> D-erythro-1-(Imidazol-4-yl)glycerol 3-phosphate + 1-(5'-Phosphoribosyl)-5-amino-4-imidazolecarboxamide + L-Glutamate (R04558, EC 4.3.2.10). Catalysed by imidazole glycerol-phosphate synthase subunit HisF: hisF (GBF35_18540); imidazole glycerol-phosphate synthase subunit HisH: hisH (GBF35_18520).
(6) D-erythro-1-(Imidazol-4-yl)glycerol 3-phosphate => 3-(Imidazol-4-yl)-2-oxopropyl phosphate. D-erythro-1-(Imidazol-4-yl)glycerol 3-phosphate <=> 3-(Imidazol-4-yl)-2-oxopropyl phosphate + H2O (R03457, EC 4.2.1.19). Catalysed by imidazoleglycerol-phosphate dehydratase: hisB (GBF35_18515).
(7) 3-(Imidazol-4-yl)-2-oxopropyl phosphate <=> L-Histidinol phosphate. L-Histidinol phosphate + 2-Oxoglutarate <=> 3-(Imidazol-4-yl)-2-oxopropyl phosphate + L-Glutamate (R03243, EC 2.6.1.9). Catalysed by histidinol-phosphate aminotransferase: hisC (GBF35_01395), GBF35_18510, hisC (GBF35_28400), hisC (GBF35_46530).
(8) L-Histidinol phosphate => L-Histidinol. L-Histidinol phosphate + H2O <=> L-Histidinol + Orthophosphate (R03013, EC 3.1.3.15). Catalysed by histidinol-phosphatase (PHP family): GBF35_51225; histidinol-phosphatase: hisN (GBF35_43845).
(9) L-Histidinol => L-Histidinal. L-Histidinol + NAD+ <=> L-Histidinal + NADH + H+ (R03012, EC 1.1.1.23). Catalysed by histidinol dehydrogenase: hisD (GBF35_18505).
(10) L-Histidinal => L-Histidine. L-Histidinal + H2O + NAD+ <=> L-Histidine + NADH + H+ (R01163, EC 1.1.1.23). Catalysed by histidinol dehydrogenase: hisD.

Histidine degradation, histidine => N-formiminoglutamate => glutamate (module M00045, partly present)
(1) L-Histidine => Urocanate. L-Histidine <=> Urocanate + Ammonia (R01168, EC 4.3.1.3). Catalysed by histidine ammonia-lyase: GBF35_20385, hutH (GBF35_33970), GBF35_42160.
(2) Urocanate => 4-Imidazolone-5-propanoate. 4-Imidazolone-5-propanoate <=> Urocanate + H2O (R02914, EC 4.2.1.49). Catalysed by urocanate hydratase: GBF35_09125.
(3) 4-Imidazolone-5-propanoate => N-Formimino-L-glutamate. 4-Imidazolone-5-propanoate + H2O <=> N-Formimino-L-glutamate (R02288, EC 3.5.2.7). Catalysed by imidazolonepropionase: GBF35_09165, hutI (GBF35_11220).
(4) N-Formimino-L-glutamate => N-Formyl-L-glutamate. Reaction R02286. No gene is listed for this step.
(5) N-Formyl-L-glutamate => L-Glutamate. Reaction R00525. No gene is listed for this step.

Ergothioneine biosynthesis, bacteria, histidine => ergothioneine (module M01062, partly present)
(1) L-Glutamate + L-Cysteine => gamma-L-Glutamyl-L-cysteine. ATP + L-Glutamate + L-Cysteine <=> ADP + Orthophosphate + gamma-L-Glutamyl-L-cysteine (R00894, EC 6.3.2.2). Catalysed by glutamate---cysteine ligase: egtA (GBF35_07820).
(2) New starting compound: L-Histidine => Hercynine. L-Histidine + 3 S-Adenosyl-L-methionine + H+ <=> Hercynine + 3 S-Adenosyl-L-homocysteine (R01169, EC 2.1.1.44). Catalysed by L-histidine Nalpha-methyltransferase: egtD (GBF35_07835).
(3) gamma-L-Glutamyl-L-cysteine + Hercynine => gamma-L-Glutamyl-S-(hercyn-2-yl)-L-cysteine S-oxide. Hercynine + gamma-L-Glutamyl-L-cysteine + Oxygen <=> gamma-L-Glutamyl-S-(hercyn-2-yl)-L-cysteine S-oxide + H2O (R11013, EC 1.14.99.50). Catalysed by gamma-glutamyl hercynylcysteine S-oxide synthase: egtB (GBF35_07825).
(4) gamma-L-Glutamyl-S-(hercyn-2-yl)-L-cysteine S-oxide => S-(Hercyn-2-yl)-L-cysteine S-oxide. gamma-L-Glutamyl-S-(hercyn-2-yl)-L-cysteine S-oxide + H2O <=> S-(Hercyn-2-yl)-L-cysteine S-oxide + L-Glutamate (R11021, EC 3.5.1.118). Catalysed by gamma-glutamyl hercynylcysteine S-oxide hydrolase: egtC (GBF35_07830).
(5) S-(Hercyn-2-yl)-L-cysteine S-oxide => Ergothioneine. Reaction R11023. No gene is listed for this step.

Further reactions
  Imidazole-4-acetaldehyde => Imidazole-4-acetate. Imidazole-4-acetaldehyde + NAD+ + H2O <=> Imidazole-4-acetate + NADH + H+ (R04065, EC 1.2.1.3). Catalysed by aldehyde dehydrogenase (NAD+): GBF35_03425, GBF35_07645, GBF35_28385, GBF35_39245, GBF35_42310, GBF35_46515.
  N-Methylhistamine => Methylimidazole acetaldehyde. N-Methylhistamine + H2O + Oxygen <=> Methylimidazole acetaldehyde + Ammonia + Hydrogen peroxide (R04674, EC 1.4.3.4). Catalysed by monoamine oxidase: GBF35_23780, GBF35_43040.

Modules complete in this genome
  Histidine biosynthesis, PRPP => histidine (M00026)
